EMBL GEMs Ahrensia kielensis DSM 5890: Tyrosine metabolism
Organism: Ahrensia kielensis DSM 5890
8 reactions and 5 genes.
The model file names no subsystems; reactions are grouped by the subsystem or pathway that their identifiers have in BiGG, VMH, KEGG or MetaCyc, so a group may be only a fragment of its pathway.

- 3-(4-Hydroxyphenyl)pyruvate + O2 → CO2 + Homogentisate in the cytosol. 4 Hydroxyphenylpyruvateoxygen oxidoreductase (EC 1.13.11.27), encoded by WP_018689252.1.
- O2 + Homogentisate → H+ + 4 Maleylacetoacetate in the cytosol. Homogentisateoxygen 1 2 oxidoreductase  decyclizing (EC 1.13.11.5), encoded by WP_018689254.1.
- 4 Maleylacetoacetate → 4 Fumarylacetoacetate in the cytosol. Maleylacetoacetate isomerase (EC 5.2.1.2), encoded by WP_018689259.1.
- H2O + 4 Fumarylacetoacetate → Acetoacetate + Fumarate + H+ in the cytosol. Fumarylacetoacetase (EC 3.7.1.2), no gene assigned.
- H2O + Nicotinamide adenine dinucleotide + 2-Hydroxy-5-carboxymethylmuconate-Semialdehyde → 2 H+ + Nicotinamide adenine dinucleotide - reduced + 5-Carboxymethyl-2-hydroxymuconate in the cytosol. 4 carboxy 2 hydroxymuconate 6 semialdehyde dehydrogenase (EC 1.2.1.60), no gene assigned.
- 5-Carboxymethyl-2-hydroxymuconate → 5-Carboxy-2-oxohept-3-enedioate in the cytosol. 5 carboxymethyl 2 hydroxymuconate delta isomerase (EC 5.3.3.10), no gene assigned.
- 2-Hydroxyhepta-2-4-dienedioate ⇌ 2-Oxohept-3-ene-1,7-dioate in the cytosol. 2-hydroxyhepta-2,4-diene-1,7-dioate isomerase, encoded by WP_018689568.1.
- H2O + 2-Oxohept-3-ene-1,7-dioate → 2,4-Dihydroxyhept-2-enedioate in the cytosol. 2-oxo-hept-3-ene-1,7-dioate hydratase (EC 4.2.1.-), encoded by WP_018690129.1.

Genes: WP_018689252.1, WP_018689254.1, WP_018689568.1, WP_018689259.1, WP_018690129.1